Chloroalkane and chloroalkene degradation - Kaistella faecalis
KEGG pathway cfae00625
Organism: Kaistella faecalis (Prokaryotes > Bacteria > Bacteroidota > Kaistella)
Projected from a reference pathway through KEGG orthologs, so not all of it need apply to this organism.
Class: Metabolism > Xenobiotics biodegradation and metabolism

[Reactions]
Chloroacetaldehyde => Chloroacetic acid. Chloroacetaldehyde + NAD+ + H2O <=> Chloroacetic acid + NADH + H+ (R05286, EC 1.2.1.3). Catalysed by aldehyde dehydrogenase (NAD+): LL667_10910.
Chloroacetic acid => Glycolate. Chloroacetic acid + H2O <=> Glycolate + Hydrochloric acid (R05287, EC 3.8.1.2). Catalysed by 2-haloacid dehalogenase: LL667_11310.
trans-3-Chloroallyl aldehyde => trans-3-Chloroacrylic acid. trans-3-Chloroallyl aldehyde + H2O <=> trans-3-Chloroacrylic acid + 2 H+ (R05237, EC 1.2.1.3). Catalysed by aldehyde dehydrogenase (NAD+): LL667_10910.
cis-3-Chloroallyl aldehyde => cis-3-Chloroacrylic acid. cis-3-Chloroallyl aldehyde + H2O <=> cis-3-Chloroacrylic acid + 2 H+ (R05238, EC 1.2.1.3). Catalysed by aldehyde dehydrogenase (NAD+): LL667_10910.
